7-cyano-7-deazaguanine biosynthesis in Ohtaekwangia koreensis

Class: Purine metabolism. Proteins placed by automatic annotation (unreviewed entries).

Member: 6-carboxytetrahydropterin synthase (EC 4.1.2.50). Genes: SAMN05660236_3902 (A0A1T5LUK8), SAMN05660236_4296 (A0A1T5M4Y2)
  7,8-dihydroneopterin 3'-triphosphate + H2O = 6-carboxy-5,6,7,8-tetrahydropterin + triphosphate + acetaldehyde + 2 H(+) [RHEA:27966]
Member: 7-carboxy-7-deazaguanine synthase (EC 4.3.99.3). Genes: queE (SAMN05660236_3893, A0A1T5LTK0)
  6-carboxy-5,6,7,8-tetrahydropterin + H(+) = 7-carboxy-7-carbaguanine + NH4(+) [RHEA:27974]
